Protoporphyrin-IX biosynthesis in Bradyrhizobium cytisi

Class: Porphyrin-containing compound metabolism. Proteins placed by automatic annotation (unreviewed entries).

Sub-pathway: 5-aminolevulinate from glycine
Step 1 of 1: 5-aminolevulinate synthase (EC 2.3.1.37). Genes: hemA (FXB38_29175, A0A5S4W9L3)
  succinyl-CoA + glycine + H(+) = 5-aminolevulinate + CO2 + CoA [RHEA:12921]

Sub-pathway: coproporphyrinogen-III from 5-aminolevulinate
Step 1 of 4: porphobilinogen synthase (EC 4.2.1.24). Genes: hemB (FXB38_24475, A0A5S4WTK8)
  2 5-aminolevulinate = porphobilinogen + 2 H2O + H(+) [RHEA:24064]
Step 2 of 4: hydroxymethylbilane synthase (EC 2.5.1.61). Genes: hemC (FXB38_21900, A0A5S4WQ42)
  4 porphobilinogen + H2O = hydroxymethylbilane + 4 NH4(+) [RHEA:13185]
Step 3 of 4: uroporphyrinogen-III synthase (EC 4.2.1.75). Genes: FXB38_20600 (A0A5S4WN21)
  hydroxymethylbilane = uroporphyrinogen III + H2O [RHEA:18965]
Step 4 of 4: uroporphyrinogen decarboxylase (EC 4.1.1.37). Genes: hemE (FXB38_35245, A0A5S4W0P5)
  uroporphyrinogen III + 4 H(+) = coproporphyrinogen III + 4 CO2 [RHEA:19865]

Sub-pathway: protoporphyrinogen-IX from coproporphyrinogen-III (AdoMet route)
Step 1 of 1: coproporphyrinogen dehydrogenase (EC 1.3.98.3). Genes: hemN (FXB38_41915, A0A5S4W0K8), hemN (FXB38_39670, A0A5S4W2P7)
  coproporphyrinogen III + 2 S-adenosyl-L-methionine = protoporphyrinogen IX + 2 5'-deoxyadenosine + 2 L-methionine + 2 CO2 [RHEA:15425]

Sub-pathway: protoporphyrinogen-IX from coproporphyrinogen-III (O2 route)
Step 1 of 1: coproporphyrinogen oxidase (EC 1.3.3.3). Genes: hemF (FXB38_07120, A0A5S4XB23)
  coproporphyrinogen III + O2 + 2 H(+) = protoporphyrinogen IX + 2 CO2 + 2 H2O [RHEA:18257]

Sub-pathway: protoporphyrin-IX from protoporphyrinogen-IX
Step 1 of 1. Genes: hemJ (FXB38_20255, A0A5S4WN10)
  protoporphyrinogen IX + 3 A = protoporphyrin IX + 3 AH2 [RHEA:62000]
